Tyrosine, Tryptophan, and Phenylalanine Metabolism in Streptomyces pluripotens MUSC 135
Subsystem of EMBL GEMs Streptomyces pluripotens MUSC 135, a genome-scale metabolic model of Streptomyces pluripotens MUSC 135. It holds 19 reactions and 27 genes.
The model file names no subsystems; reactions are grouped by the subsystem or pathway that their identifiers have in BiGG, VMH, KEGG or MetaCyc, so a group may be only a fragment of its pathway.

reaction | equation | compartment | EC | gene rule | PMID
3-deoxy-D-arabino-heptulosonate 7-phosphate synthetase | D-Erythrose 4-phosphate + H2O + Phosphoenolpyruvate -> 2-Dehydro-3-deoxy-D-arabino-heptonate 7-phosphate + Phosphate | cytosol | 2.5.1.54 | WP_039655834.1 | -
3-dehydroquinate synthase | 2-Dehydro-3-deoxy-D-arabino-heptonate 7-phosphate -> 3-Dehydroquinate + Phosphate | cytosol | 4.2.3.4 | WP_039648986.1 | -
3-dehydroquinate dehydratase, irreversible | 3-Dehydroquinate -> 3-Dehydroshikimate + H2O | cytosol | 4.2.1.10 | WP_039652714.1 or WP_039656051.1 | -
Shikimate dehydrogenase | 3-Dehydroshikimate + H+ + NADPH <-> NADP+ + Shikimate | cytosol | 1.1.1.282 | WP_039648979.1 | -
Shikimate kinase | ATP + Shikimate -> ADP + H+ + Shikimate 5-phosphate | cytosol | 2.7.1.71 | WP_086083641.1 | -
3-phosphoshikimate 1-carboxyvinyltransferase | Phosphoenolpyruvate + Shikimate 5-phosphate <-> 5-O-(1-Carboxyvinyl)-3-phosphoshikimate + Phosphate | cytosol | 2.5.1.19 | WP_039651365.1 | -
Chorismate synthase | 5-O-(1-Carboxyvinyl)-3-phosphoshikimate -> Chorismate + Phosphate | cytosol | 4.2.3.5 | WP_039648982.1 | -
Anthranilate synthase | Chorismate + L-Glutamine -> Anthranilate + L-Glutamate + H+ + Pyruvate | cytosol | 4.1.3.27 | WP_039648769.1 or WP_039655941.1 | -
Anthranilate phosphoribosyltransferase | Anthranilate + 5-Phospho-alpha-D-ribose 1-diphosphate -> Diphosphate + N-(5-Phospho-D-ribosyl)anthranilate | cytosol | 2.4.2.18 | WP_039655790.1 | -
Phosphoribosylanthranilate isomerase (irreversible) | N-(5-Phospho-D-ribosyl)anthranilate -> 1-(2-Carboxyphenylamino)-1-deoxy-D-ribulose 5-phosphate | cytosol | 5.3.1.24 | WP_039655930.1 | -
Indole-3-glycerol-phosphate synthase | 1-(2-Carboxyphenylamino)-1-deoxy-D-ribulose 5-phosphate + H+ -> C'-(3-Indolyl)-glycerol 3-phosphate + CO2 + H2O | cytosol | 4.1.1.48 | WP_039655948.1 | -
Tryptophan synthase (indoleglycerol phosphate) | C'-(3-Indolyl)-glycerol 3-phosphate + L-Serine -> Glyceraldehyde 3-phosphate + H2O + L-Tryptophan | cytosol | 4.2.1.20 | WP_039655949.1 and WP_039655951.1 | -
Tryptophan synthase (indoleglycerol phosphate) | C'-(3-Indolyl)-glycerol 3-phosphate -> Glyceraldehyde 3-phosphate + Indole | cytosol | 4.2.1.20 | WP_039655949.1 and WP_039655951.1 | -
Tryptophan synthase (indole) | Indole + L-Serine -> H2O + L-Tryptophan | cytosol | 4.2.1.20 | WP_039655949.1 and WP_039655951.1 | -
Phenylalanine transaminase | 2-Oxoglutarate + L-Phenylalanine <-> L-Glutamate + Phenylpyruvate | cytosol | 2.6.1.9 | WP_039649829.1 or WP_039656272.1 or WP_039656669.1 or WP_039658121.1 or WP_043433983.1 or WP_052269843.1 or WP_086083530.1 | -
Tyrosine transaminase | 2-Oxoglutarate + L-Tyrosine <-> 3-(4-Hydroxyphenyl)pyruvate + L-Glutamate | cytosol | 2.6.1.1, 2.6.1.5, 2.6.1.57 | WP_039656272.1 or WP_039656669.1 or WP_039658121.1 or WP_043433983.1 or WP_086083530.1 | -
Chorismate mutase | Chorismate -> Prephenate | cytosol | 5.4.99.5 | WP_039648387.1 or WP_039648389.1 or WP_039651665.1 | -
Prephenate dehydrogenase | NAD+ + Prephenate -> 3-(4-Hydroxyphenyl)pyruvate + CO2 + NADH | cytosol | 1.3.1.12 | WP_039648387.1 or WP_039648389.1 or WP_039651667.1 | -
Prephenate dehydratase | H+ + Prephenate -> CO2 + H2O + Phenylpyruvate | cytosol | 4.2.1.91 | WP_039648389.1 or WP_039654921.1 | -

Genes: WP_039655790.1, WP_039648769.1, WP_039655941.1, WP_039648387.1, WP_039648389.1, WP_039651665.1, WP_039648982.1, WP_039655834.1, WP_039648986.1, WP_039652714.1, WP_039656051.1, WP_039655948.1, WP_039649829.1, WP_039656272.1, WP_039656669.1, WP_039658121.1, WP_043433983.1, WP_052269843.1, WP_086083530.1, WP_039651667.1, WP_039654921.1, WP_039655930.1, WP_039651365.1, WP_039648979.1, WP_086083641.1, WP_039655949.1, WP_039655951.1